L-serine biosynthesis in Sphingomonas hengshuiensis

Class: Amino-acid biosynthesis. Proteins placed by automatic annotation (unreviewed entries).

Sub-pathway: L-serine from 3-phospho-D-glycerate
Step 1 of 3: phosphoglycerate dehydrogenase (EC 1.1.1.95); 2-oxoglutarate reductase (EC 1.1.1.399). Genes: TS85_01800 (A0A7U5BEK7)
  (2R)-3-phosphoglycerate + NAD(+) = 3-phosphooxypyruvate + NADH + H(+) [RHEA:12641]
  (R)-2-hydroxyglutarate + NAD(+) = 2-oxoglutarate + NADH + H(+) [RHEA:49612]
Step 2 of 3: phosphoserine transaminase (EC 2.6.1.52). Genes: TS85_01795 (A0A7U5HVN1)
  O-phospho-L-serine + 2-oxoglutarate = 3-phosphooxypyruvate + L-glutamate [RHEA:14329]
Step 3 of 3: phosphoserine phosphatase (EC 3.1.3.3). Genes: TS85_11895 (A0A7U5BFT5)
  O-phospho-D-serine + H2O = D-serine + phosphate [RHEA:24873]
  O-phospho-L-serine + H2O = L-serine + phosphate [RHEA:21208]
